Pathway: beta-Lactam resistance - Segatella bryantii
KEGG pathway pby01501
Organism: Segatella bryantii (Prokaryotes > Bacteria > Bacteroidota > Segatella)
The steps and any description are KEGG's general ones. This genome's genes are matched to them by orthology.
Only part of this genome's gene assignments is listed here.
Class: Human Diseases > Drug resistance: antimicrobial

Interactions and regulation (reference wiring, genes placed by orthology)
- beta-Lactam antibiotics inhibits L6471_06800 [mrcA]/L6471_06880 [mrcA], mrdA/L6471_06565 [mrdA], L6471_13475 [ftsI] and L6471_07630 [tolC].

Genes
- L6471_13475: transpeptidase family protein [K03587; EC 3.4.16.4]
- L6471_06800: transglycosylase domain-containing protein [K05366; EC 2.4.99.28, 3.4.16.4]
- L6471_06880: transglycosylase domain-containing protein [K05366; EC 2.4.99.28, 3.4.16.4]
- L6471_06565: penicillin-binding protein [K05515; EC 3.4.16.4]
- mrdA (L6471_12705): penicillin-binding protein 2 [K05515; EC 3.4.16.4]
- L6471_07630: TolC family protein [K12340]
